Chorismate biosynthesis in Metschnikowia bicuspidata var. bicuspidata NRRL YB-4993

Class: Metabolic intermediate biosynthesis. Proteins placed by automatic annotation (unreviewed entries).

Sub-pathway: chorismate from D-erythrose 4-phosphate and phosphoenolpyruvate
Step 6 of 7: 3-phosphoshikimate 1-carboxyvinyltransferase (EC 2.5.1.19); 3-dehydroquinate synthase (EC 4.2.3.4); 3-dehydroquinate dehydratase (EC 4.2.1.10); shikimate dehydrogenase (NADP(+)) (EC 1.1.1.25); shikimate kinase (EC 2.7.1.71). Genes: METBIDRAFT_47827 (A0A1A0H1X9)
  3-phosphoshikimate + phosphoenolpyruvate = 5-O-(1-carboxyvinyl)-3-phosphoshikimate + phosphate [RHEA:21256]
  7-phospho-2-dehydro-3-deoxy-D-arabino-heptonate = 3-dehydroquinate + phosphate [RHEA:21968]
  3-dehydroquinate = 3-dehydroshikimate + H2O [RHEA:21096]
  shikimate + NADP(+) = 3-dehydroshikimate + NADPH + H(+) [RHEA:17737]
  shikimate + ATP = 3-phosphoshikimate + ADP + H(+) [RHEA:13121]
Step 7 of 7: chorismate synthase (EC 4.2.3.5). Genes: METBIDRAFT_13267 (A0A1A0H6H0)
  5-O-(1-carboxyvinyl)-3-phosphoshikimate = chorismate + phosphate [RHEA:21020]
